Staphylococcus aureus VGC1
==========================

Carbohydrate-active enzymes of this genome, by CAZy family (locus or protein name [GenBank protein]).
Taxonomy ID: 1280
Lineage: cellular organisms; Bacteria; Bacillati; Bacillota; Bacilli; Caryophanales; Staphylococcaceae; Staphylococcus
Glycoside Hydrolases (GH) in 14 proteins; GlycosylTransferases (GT) in 22 proteins; Polysaccharide Lyases (PL) in 1 proteins; Carbohydrate Esterases (CE) in 2 proteins; Carbohydrate-Binding Modules (CBM) in 5 proteins

GH1 (2): E8M03_11625 (LacG) [QEM86329.1]; E8M03_01265 [QEM84471.1]
GH13 (2): E8M03_08165 [QEM85736.1]; E8M03_02300 (TreC) [QEM84657.1]
GH32 (1): E8M03_10750 [QEM86180.1]
GH73 (5): E8M03_14235 [QEM86803.1]; E8M03_09535 [QEM85996.1]; E8M03_05425 [QEM85222.1]; E8M03_04660 [QEM85082.1]; E8M03_12210 [QEM86972.1]
GH170 (1): E8M03_00910 [QEM86882.1]
GHnc (3): E8M03_07785 [QEM85663.1]; E8M03_11080 (SceD) [QEM86237.1]; E8M03_13685 (IsaA) [QEM86707.1]
GT2 (5): E8M03_14355 (PgaC) [QEM86826.1]; E8M03_03280 [QEM84817.1]; E8M03_03605 [QEM84880.1]; E8M03_13655 [QEM86701.1]; E8M03_01225 [QEM84463.1]
GT4 (7): E8M03_05330 (fragment) [QEM85205.1]; E8M03_02885 [QEM84744.1]; E8M03_07570 (BshA) [QEM85622.1]; E8M03_14255 (GtfA) [QEM86807.1]; E8M03_00615 [QEM84351.1]; E8M03_00770 [QEM84381.1]; E8M03_02880 [QEM84743.1]
GT8 (1): E8M03_14250 (GtfB) [QEM86806.1]
GT26 (1): E8M03_03260 [QEM84813.1]
GT28 (2): E8M03_05215 [QEM85187.1]; E8M03_07370 [QEM85585.1]
GT51 (3): E8M03_07530 [QEM85615.1]; E8M03_09290 [QEM85950.1]; E8M03_10180 [QEM86077.1]
GT119 (2): E8M03_05740 [QEM85283.1]; E8M03_11020 [QEM86225.1]
GTnc (1): E8M03_00750 [QEM84377.1]
PL8 (1): E8M03_11690 [QEM86339.1]
CE4 (1): E8M03_14365 (IcaB) [QEM86828.1]
CE9 (1): E8M03_03590 (NagA) [QEM84877.1]
CBM50 (3): E8M03_07700 (EbpS) [QEM85647.1]; E8M03_00505 (SpA) [QEM84331.1]; E8M03_03895 [QEM84938.1]
CBM50+CBM50 (1): E8M03_03405 [QEM84842.1]
CBM50+CBM50+CBM50 (1): E8M03_02245 (AaA) [QEM84647.1]